Ribosome 50S subunit in Methanomassiliicoccales archaeon LGM-DZ1

Genome GCA_030168595.1 (Thermoplasmatota); 19 of 33 orthologous groups present.

- RplA, Ribosomal protein L1 (COG0081): O8W32_05185 (WII08567.1, 212 aa)
- RplB, Ribosomal protein L2 (COG0090): O8W32_06870 (WII08887.1, 232 aa)
- RplC, Ribosomal protein L3 (COG0087): O8W32_06855 (WII08884.1, 334 aa)
- RplD, Ribosomal protein L4 (COG0088): O8W32_06860 (WII08885.1, 258 aa)
- RplE, Ribosomal protein L5 (COG0094): O8W32_06925 (WII08898.1, 172 aa)
- RplF, Ribosomal protein L6P/L9E (COG0097): O8W32_06940 (WII08901.1, 185 aa)
- RplJ, Ribosomal protein L10 (COG0244): O8W32_05180 (WII08566.1, 334 aa)
- RplK, Ribosomal protein L11 (COG0080): O8W32_05200 (WII08570.1, 158 aa)
- RplM, Ribosomal protein L13 (COG0102): O8W32_06425 (WII08805.1, 142 aa)
- RplN, Ribosomal protein L14 (COG0093): O8W32_06910 (WII08895.1, 132 aa)
- RplO, Ribosomal protein L15 (COG0200): O8W32_06970 (WII08907.1, 140 aa)
- RplP, Ribosomal protein L16/L10AE (COG0197): O8W32_03370 (WII09876.1, 173 aa)
- RplR, Ribosomal protein L18 (COG0256): O8W32_06955 (WII08904.1, 166 aa)
- RplV, Ribosomal protein L22 (COG0091): O8W32_06880 (WII08889.1, 151 aa)
- RplW, Ribosomal protein L23 (COG0089): O8W32_06865 (WII08886.1, 93 aa)
- RplX, Ribosomal protein L24 (COG0198): O8W32_06915 (WII08896.1, 123 aa)
- RpmC, Ribosomal protein L29 (COG0255): O8W32_06890 (WII08891.1, 67 aa)
- RpmD, Ribosomal protein L30/L7E (COG1841): O8W32_06965 (WII08906.1, 154 aa)
- RpmF, Ribosomal protein L32 (COG0333): O8W32_07755 (WII09056.1, 411 aa)
Not found in this genome: RplI (COG0359), RplL (COG0222), RplQ (COG0203), RplS (COG0335), RplT (COG0292), RplU (COG0261), RplY (COG1825), RpmA (COG0211), RpmB (COG0227), RpmE (COG0254), RpmG (COG0267), RpmH (COG0230), RpmI (COG0291), RpmJ (COG0257)
